MapMan bin: RNA processing > pre-mRNA splicing > U12-type-intron-specific minor spliceosome > U11 small nuclear ribonucleoprotein particle (snRNP) > protein factor (U11-59K)
Species: Marchantia polymorpha
Database: MapMan bin assignment (PLAZA 5.0)
Identifier: 16.2.4.1.3
Parent bin: RNA processing > pre-mRNA splicing > U12-type-intron-specific minor spliceosome > U11 small nuclear ribonucleoprotein particle (snRNP)

Genes assigned to this bin (1):
- Mapoly0001s0322
